A KEGG organism pathway
Organism: Lactococcus cremoris subsp. cremoris KW2 (Prokaryotes > Bacteria > Bacilli > Lactococcus)
Derived from the reference map by orthology, which does not show that the pathway is active here.

## Reaction sequence 1
1. L-Glutamate => N-Acetyl-L-glutamate. Acetyl-CoA + L-Glutamate <=> CoA + N-Acetyl-L-glutamate (R00259, EC 2.3.1.1). Catalysed by glutamate N-acetyltransferase / amino-acid N-acetyltransferase: argJ (kw2_0748).
2. N-Acetyl-L-glutamate => N-Acetyl-L-glutamate 5-phosphate. ATP + N-Acetyl-L-glutamate <=> ADP + N-Acetyl-L-glutamate 5-phosphate (R02649, EC 2.7.2.8). Catalysed by acetylglutamate kinase: argB (kw2_0750).
3. N-Acetyl-L-glutamate 5-phosphate => N-Acetyl-L-glutamate 5-semialdehyde. N-Acetyl-L-glutamate 5-semialdehyde + Orthophosphate + NADP+ <=> N-Acetyl-L-glutamate 5-phosphate + NADPH + H+ (R03443, EC 1.2.1.38). Catalysed by N-acetyl-gamma-glutamyl-phosphate reductase: argC (kw2_0747).
4. N-Acetyl-L-glutamate 5-semialdehyde => N-Acetylornithine. N-Acetylornithine + 2-Oxoglutarate <=> N-Acetyl-L-glutamate 5-semialdehyde + L-Glutamate (R02283, EC 2.6.1.11). Catalysed by acetylornithine/N-succinyldiaminopimelate aminotransferase: argD (kw2_0749).
5. N-Acetylornithine => L-Ornithine. N-Acetylornithine + H2O <=> Acetate + L-Ornithine (R00669, EC 3.5.1.16). Catalysed by acetylornithine deacetylase: kw2_0532. Alternatively: N-Acetylornithine + L-Glutamate <=> L-Ornithine + N-Acetyl-L-glutamate (R02282, EC 2.3.1.35). Catalysed by glutamate N-acetyltransferase / amino-acid N-acetyltransferase: argJ.

## Reaction sequence 2
1. Carbamoyl phosphate + L-Ornithine => L-Citrulline. Carbamoyl phosphate + L-Ornithine <=> Orthophosphate + L-Citrulline (R01398, EC 2.1.3.3). Catalysed by ornithine carbamoyltransferase: argF1 (kw2_0751), argF2 (kw2_2088).
2. L-Citrulline + L-Aspartate => N-(L-Arginino)succinate. ATP + L-Citrulline + L-Aspartate <=> AMP + Diphosphate + N-(L-Arginino)succinate (R01954, EC 6.3.4.5). Catalysed by argininosuccinate synthase: argG (kw2_0112).
3. N-(L-Arginino)succinate => L-Arginine + Fumarate. N-(L-Arginino)succinate <=> Fumarate + L-Arginine (R01086, EC 4.3.2.1). Catalysed by argininosuccinate lyase: argH (kw2_0113).

## Reaction sequence 3 (genes listed for only part of it)
1. Ammonia => L-Glutamine. ATP + L-Glutamate + Ammonia <=> ADP + Orthophosphate + L-Glutamine (R00253, EC 6.3.1.2). Catalysed by glutamine synthetase: glnA (kw2_2266).
2. L-Glutamine => Carbamoyl phosphate. 2 ATP + L-Glutamine + HCO3- + H2O <=> 2 ADP + Orthophosphate + L-Glutamate + Carbamoyl phosphate (R00575, EC 6.3.5.5). Catalysed by carbamoyl-phosphate synthase large subunit: carB (kw2_1357); carbamoyl-phosphate synthase small subunit: carA (kw2_1561).
3. Carbamoyl phosphate => L-Citrulline. Reaction R01398 (argF1, argF2), as in step 1 of reaction sequence 2.
4. L-Citrulline => N-(L-Arginino)succinate. Reaction R01954 (argG), as in step 2 of reaction sequence 2.
5. N-(L-Arginino)succinate => L-Arginine. Reaction R01086 (argH), as in step 3 of reaction sequence 2.
6. L-Arginine => CO2 + Ammonia. Reaction R13308. No gene is listed for this step.

## Further reactions
* N-Acetyl-L-citrulline => L-Citrulline. N-Acetyl-L-citrulline + H2O <=> Acetate + L-Citrulline (R09107, EC 3.5.1.16). Catalysed by acetylornithine deacetylase: kw2_0532.
* Ammonia <=> Carbamoyl phosphate. ATP + Ammonia + HCO3- <=> ADP + Carbamoyl phosphate + H2O (R00150, EC 2.7.2.2). Catalysed by carbamate kinase: arcC1 (kw2_1666), arcC2 (kw2_2085), arcC3 (kw2_2086).
* L-Arginine <=> L-Citrulline. L-Arginine + H2O <=> L-Citrulline + Ammonia (R00552, EC 3.5.3.6). Catalysed by arginine deiminase: arcA (kw2_2089).
* L-Glutamine => Ammonia. L-Glutamine + H2O <=> L-Glutamate + Ammonia (R00256, EC 3.5.1.2, 6.3.5.5). Catalysed by carbamoyl-phosphate synthase large subunit: carB; carbamoyl-phosphate synthase small subunit: carA; phosphoribosylformylglycinamidine synthase subunit PurQ / glutaminase: purQ (kw2_1491).
* 2-Oxoglutarate => L-Glutamate. L-Alanine + 2-Oxoglutarate <=> Pyruvate + L-Glutamate (R00258, EC 2.6.1.2). Catalysed by alanine-synthesizing transaminase: kw2_0153.

The pathway described above: Arginine biosynthesis - Lactococcus cremoris subsp. cremoris KW2
KEGG pathway llw00220
Class: Metabolism > Amino acid metabolism

## Modules complete in this genome
* Ornithine biosynthesis, glutamate => ornithine (M00028)
* Arginine biosynthesis, ornithine => arginine (M00844)
